Ether lipid metabolism in Homo sapiens
Subsystem of ecHepG2 (ecModels, ecHepG2), a genome-scale metabolic model of Homo sapiens. It holds 46 reactions and 24 genes.

1. (arm)
   2 H+ + 2 NADPH + palmitoyl-CoA → pmet_HMR_0703  (peroxisome)
   Genes: FAR2 or FAR1

2. (No1)
   pmet_HMR_0703 [peroxisome] + 1.292e-06 prot_Q96K12 [extracellular] → CoA [peroxisome] + hexadecanol [peroxisome] + 2 NADP+ [peroxisome]
   Genes: FAR2

3. (No2)
   pmet_HMR_0703 [peroxisome] + 1.292e-06 prot_Q8WVX9 [extracellular] → CoA [peroxisome] + hexadecanol [peroxisome] + 2 NADP+ [peroxisome]
   Genes: FAR1

4. (arm)
   2-acyl-1-alkyl-sn-glycero-3-phosphate + H2O → pmet_HMR_7598  (cytosol)
   Genes: PLPP1 or LPIN2 or PLPPR2 or LPIN3 or LPIN1 or PLPP5 or PLPP3

5. (No1)
   7.8468e-07 prot_O14494 [extracellular] + pmet_HMR_7598 [cytosol] → 1-alkyl-2-acylglycerol [cytosol] + Pi [cytosol]
   Genes: PLPP1

6. (arm)
   1-alkyl-2-acylglycerol + CDP-choline → pmet_HMR_7600  (cytosol)
   Genes: CHPT1 or CEPT1

7. (No1)
   0.99562 prot_Q8WUD6 [extracellular] + pmet_HMR_7600 [cytosol] → 1-radyl-2-acyl-sn-glycero-3-phosphocholine [cytosol] + CMP [cytosol]
   Genes: CHPT1

8. (arm)
   1-radyl-2-acyl-sn-glycero-3-phosphocholine + H2O → pmet_HMR_7615  (cytosol)
   Genes: PLA2G4C or PLA2G12A or PLA2G12B or JMJD7-PLA2G4B or PLA2G1B or PLAAT3 or PLA2G6 or PLA2G2A

9. (No1)
   1.3275e-08 prot_Q9UP65 [extracellular] + pmet_HMR_7615 [cytosol] → 1-organyl-2-lyso-sn-glycero-3-phosphocholine [cytosol] + fatty acid-LD-TG2 pool [cytosol]
   Genes: PLA2G4C

10. (arm)
   1-organyl-2-lyso-sn-glycero-3-phosphocholine + acyl-CoA-LD-TG2 pool → pmet_HMR_7614  (cytosol)
   Genes: LPCAT2 or LPCAT3 or LPCAT1 or LPCAT4

11. (No1)
   0.00038389 prot_Q7L5N7 [extracellular] + pmet_HMR_7614 [cytosol] → 1-radyl-2-acyl-sn-glycero-3-phosphocholine [cytosol] + CoA [cytosol]
   Genes: LPCAT2

12. (No2)
   0.00038389 prot_Q6P1A2 [extracellular] + pmet_HMR_7614 [cytosol] → 1-radyl-2-acyl-sn-glycero-3-phosphocholine [cytosol] + CoA [cytosol]
   Genes: LPCAT3

13. (No3)
   0.00038389 prot_Q8NF37 [extracellular] + pmet_HMR_7614 [cytosol] → 1-radyl-2-acyl-sn-glycero-3-phosphocholine [cytosol] + CoA [cytosol]
   Genes: LPCAT1

14. (No4)
   0.00038389 prot_Q643R3 [extracellular] + pmet_HMR_7614 [cytosol] → 1-radyl-2-acyl-sn-glycero-3-phosphocholine [cytosol] + CoA [cytosol]
   Genes: LPCAT4

15. (No2)
   1.3275e-08 prot_Q9BZM1 [extracellular] + pmet_HMR_7615 [cytosol] → 1-organyl-2-lyso-sn-glycero-3-phosphocholine [cytosol] + fatty acid-LD-TG2 pool [cytosol]
   Genes: PLA2G12A

16. (No3)
   0.00025253 prot_Q9BX93 [extracellular] + pmet_HMR_7615 [cytosol] → 1-organyl-2-lyso-sn-glycero-3-phosphocholine [cytosol] + fatty acid-LD-TG2 pool [cytosol]
   Genes: PLA2G12B

17. (No4)
   1.3275e-08 prot_P04054 [extracellular] + pmet_HMR_7615 [cytosol] → 1-organyl-2-lyso-sn-glycero-3-phosphocholine [cytosol] + fatty acid-LD-TG2 pool [cytosol]
   Genes: PLA2G1B

18. (No5)
   0.00025253 prot_P53816 [extracellular] + pmet_HMR_7615 [cytosol] → 1-organyl-2-lyso-sn-glycero-3-phosphocholine [cytosol] + fatty acid-LD-TG2 pool [cytosol]
   Genes: PLAAT3

19. (No6)
   1.3275e-08 prot_O60733 [extracellular] + pmet_HMR_7615 [cytosol] → 1-organyl-2-lyso-sn-glycero-3-phosphocholine [cytosol] + fatty acid-LD-TG2 pool [cytosol]
   Genes: PLA2G6

20. (No7)
   1.3275e-08 prot_P14555 [extracellular] + pmet_HMR_7615 [cytosol] → 1-organyl-2-lyso-sn-glycero-3-phosphocholine [cytosol] + fatty acid-LD-TG2 pool [cytosol]
   Genes: PLA2G2A

21. (No2)
   0.0046975 prot_Q9Y6K0 [extracellular] + pmet_HMR_7600 [cytosol] → 1-radyl-2-acyl-sn-glycero-3-phosphocholine [cytosol] + CMP [cytosol]
   Genes: CEPT1

22. (No2)
   7.8468e-07 prot_Q92539 [extracellular] + pmet_HMR_7598 [cytosol] → 1-alkyl-2-acylglycerol [cytosol] + Pi [cytosol]
   Genes: LPIN2

23. (No3)
   7.8468e-07 prot_Q96GM1 [extracellular] + pmet_HMR_7598 [cytosol] → 1-alkyl-2-acylglycerol [cytosol] + Pi [cytosol]
   Genes: PLPPR2

24. (No4)
   7.8468e-07 prot_Q9BQK8 [extracellular] + pmet_HMR_7598 [cytosol] → 1-alkyl-2-acylglycerol [cytosol] + Pi [cytosol]
   Genes: LPIN3

25. (No5)
   7.8468e-07 prot_Q14693 [extracellular] + pmet_HMR_7598 [cytosol] → 1-alkyl-2-acylglycerol [cytosol] + Pi [cytosol]
   Genes: LPIN1

26. (No6)
   7.8468e-07 prot_Q8NEB5 [extracellular] + pmet_HMR_7598 [cytosol] → 1-alkyl-2-acylglycerol [cytosol] + Pi [cytosol]
   Genes: PLPP5

27. (No7)
   7.8468e-07 prot_O14495 [extracellular] + pmet_HMR_7598 [cytosol] → 1-alkyl-2-acylglycerol [cytosol] + Pi [cytosol]
   Genes: PLPP3

28. (arm)
   1-(1-alkenyl)-sn-glycero-3-phosphoethanolamine + acyl-CoA-LD-TG2 pool → pmet_HMR_7602  (cytosol)
   Genes: LPCAT2 or LPCAT3 or LPCAT1 or LPCAT4

29. (No1)
   0.00038389 prot_Q7L5N7 [extracellular] + pmet_HMR_7602 [cytosol] → CoA [cytosol] + O-1-alk-1-enyl-2-acyl-sn-glycero-3-phosphoethanolamine [cytosol]
   Genes: LPCAT2

30. (arm)
   H2O + O-1-alk-1-enyl-2-acyl-sn-glycero-3-phosphoethanolamine → pmet_HMR_7603  (cytosol)
   Genes: PLA2G4C or PLA2G12A or PLA2G12B or JMJD7-PLA2G4B or PLA2G1B or PLAAT3 or PLA2G6 or PLA2G2A

31. (No1)
   1.3275e-08 prot_Q9UP65 [extracellular] + pmet_HMR_7603 [cytosol] → 1-(1-alkenyl)-sn-glycero-3-phosphoethanolamine [cytosol] + fatty acid-LD-TG2 pool [cytosol]
   Genes: PLA2G4C

32. (No2)
   1.3275e-08 prot_Q9BZM1 [extracellular] + pmet_HMR_7603 [cytosol] → 1-(1-alkenyl)-sn-glycero-3-phosphoethanolamine [cytosol] + fatty acid-LD-TG2 pool [cytosol]
   Genes: PLA2G12A

33. (No3)
   0.00025253 prot_Q9BX93 [extracellular] + pmet_HMR_7603 [cytosol] → 1-(1-alkenyl)-sn-glycero-3-phosphoethanolamine [cytosol] + fatty acid-LD-TG2 pool [cytosol]
   Genes: PLA2G12B

34. (No4)
   1.3275e-08 prot_P04054 [extracellular] + pmet_HMR_7603 [cytosol] → 1-(1-alkenyl)-sn-glycero-3-phosphoethanolamine [cytosol] + fatty acid-LD-TG2 pool [cytosol]
   Genes: PLA2G1B

35. (No5)
   0.00025253 prot_P53816 [extracellular] + pmet_HMR_7603 [cytosol] → 1-(1-alkenyl)-sn-glycero-3-phosphoethanolamine [cytosol] + fatty acid-LD-TG2 pool [cytosol]
   Genes: PLAAT3

36. (No6)
   1.3275e-08 prot_O60733 [extracellular] + pmet_HMR_7603 [cytosol] → 1-(1-alkenyl)-sn-glycero-3-phosphoethanolamine [cytosol] + fatty acid-LD-TG2 pool [cytosol]
   Genes: PLA2G6

37. (No7)
   1.3275e-08 prot_P14555 [extracellular] + pmet_HMR_7603 [cytosol] → 1-(1-alkenyl)-sn-glycero-3-phosphoethanolamine [cytosol] + fatty acid-LD-TG2 pool [cytosol]
   Genes: PLA2G2A

38. (reversible) (arm)
   CMP + O-1-alk-1-enyl-2-acyl-sn-glycero-3-phosphoethanolamine → pmet_HMR_7604_REV  (cytosol)
   Genes: CEPT1 or SELENOI

39. (reversible) (No1)
   0.0046975 prot_Q9Y6K0 [extracellular] + pmet_HMR_7604_REV [cytosol] → 1-alkenyl-2-acylglycerol [cytosol] + CDP-ethanolamine [cytosol]
   Genes: CEPT1

40. (arm)
   1-alkenyl-2-acylglycerol + CDP-ethanolamine → pmet_HMR_7604  (cytosol)
   Genes: CEPT1 or SELENOI

41. (No1)
   0.0046975 prot_Q9Y6K0 [extracellular] + pmet_HMR_7604 [cytosol] → CMP [cytosol] + O-1-alk-1-enyl-2-acyl-sn-glycero-3-phosphoethanolamine [cytosol]
   Genes: CEPT1

42. (No2)
   0.0046975 prot_Q9C0D9 [extracellular] + pmet_HMR_7604 [cytosol] → CMP [cytosol] + O-1-alk-1-enyl-2-acyl-sn-glycero-3-phosphoethanolamine [cytosol]
   Genes: SELENOI

43. (reversible) (No2)
   0.0046975 prot_Q9C0D9 [extracellular] + pmet_HMR_7604_REV [cytosol] → 1-alkenyl-2-acylglycerol [cytosol] + CDP-ethanolamine [cytosol]
   Genes: SELENOI

44. (No2)
   0.00038389 prot_Q6P1A2 [extracellular] + pmet_HMR_7602 [cytosol] → CoA [cytosol] + O-1-alk-1-enyl-2-acyl-sn-glycero-3-phosphoethanolamine [cytosol]
   Genes: LPCAT3

45. (No3)
   0.00038389 prot_Q8NF37 [extracellular] + pmet_HMR_7602 [cytosol] → CoA [cytosol] + O-1-alk-1-enyl-2-acyl-sn-glycero-3-phosphoethanolamine [cytosol]
   Genes: LPCAT1

46. (No4)
   0.00038389 prot_Q643R3 [extracellular] + pmet_HMR_7602 [cytosol] → CoA [cytosol] + O-1-alk-1-enyl-2-acyl-sn-glycero-3-phosphoethanolamine [cytosol]
   Genes: LPCAT4